Organism: Trichogramma brassicae. Proteins placed by automatic annotation (unreviewed entries).

Other members. Genes: TBRA_LOCUS2076 (A0A6H5HXN2)

Pathway: fatty acid metabolism (lipid metabolism) in Trichogramma brassicae.
